Fatty acid beta-oxidation in Escherichia coli O83:H1 str. NRG 857C

Class: Lipid metabolism. Proteins placed by automatic annotation (unreviewed entries).

Member: enoyl-CoA hydratase (EC 4.2.1.17); 3-hydroxyacyl-CoA dehydrogenase (EC 1.1.1.35); 3-hydroxybutyryl-CoA epimerase (EC 5.1.2.3). Genes: fadJ (NRG857_11850, A0A0H3ELR7)
  a (3S)-3-hydroxyacyl-CoA = a (2E)-enoyl-CoA + H2O [RHEA:16105]
  a (3S)-3-hydroxyacyl-CoA + NAD(+) = a 3-oxoacyl-CoA + NADH + H(+) [RHEA:22432]
  a 4-saturated-(3S)-3-hydroxyacyl-CoA = a (3E)-enoyl-CoA + H2O [RHEA:20724]
  (3S)-3-hydroxybutanoyl-CoA = (3R)-3-hydroxybutanoyl-CoA [RHEA:21760]
Member: enoyl-CoA hydratase (EC 4.2.1.17); 3-hydroxyacyl-CoA dehydrogenase (EC 1.1.1.35); 3-hydroxybutyryl-CoA epimerase (EC 5.1.2.3); Delta(3)-Delta(2)-enoyl-CoA isomerase (EC 5.3.3.8). Genes: fadB (NRG857_19200, A0A0H3ER84)
  a (3S)-3-hydroxyacyl-CoA = a (2E)-enoyl-CoA + H2O [RHEA:16105]
  a (3S)-3-hydroxyacyl-CoA + NAD(+) = a 3-oxoacyl-CoA + NADH + H(+) [RHEA:22432]
  a 4-saturated-(3S)-3-hydroxyacyl-CoA = a (3E)-enoyl-CoA + H2O [RHEA:20724]
  (3S)-3-hydroxybutanoyl-CoA = (3R)-3-hydroxybutanoyl-CoA [RHEA:21760]
  a (3E)-enoyl-CoA = a 4-saturated (2E)-enoyl-CoA [RHEA:45228]
  a (3Z)-enoyl-CoA = a 4-saturated (2E)-enoyl-CoA [RHEA:45900]
Member: long-chain-acyl-CoA dehydrogenase (EC 1.3.8.8); medium-chain acyl-CoA dehydrogenase (EC 1.3.8.7). Genes: fadE (NRG857_01220, A0A0H3EDT0)
  a long-chain 2,3-saturated fatty acyl-CoA + oxidized [electron-transfer flavoprotein] + H(+) = a long-chain (2E)-enoyl-CoA + reduced [electron-transfer flavoprotein] [RHEA:17721]
  a medium-chain 2,3-saturated fatty acyl-CoA + oxidized [electron-transfer flavoprotein] + H(+) = a medium-chain (2E)-enoyl-CoA + reduced [electron-transfer flavoprotein] [RHEA:14477]
Member: acetyl-CoA C-acyltransferase (EC 2.3.1.16). Genes: fadI (NRG857_11855, A0A0H3EKZ4), fadA (NRG857_19195, A0A0H3EP97)
  an acyl-CoA + acetyl-CoA = a 3-oxoacyl-CoA + CoA [RHEA:21564]
